Pathway: altered Notch signaling pathway
Species: Pan paniscus
Database: Rat Genome Database Pathway Ontology annotations
Description: A Notch signaling pathway that deviates from what its normal course should be. Aberrant Notch signaling pathway has been implicated in a number of human cancers.
Identifier: PW:0000324
Parent terms: is a Notch signaling pathway; is a altered cell-cell signaling pathway; is a altered glycoprotein signaling pathway; is a altered signaling pathway pertinent to development
Child terms with annotated genes: altered Notch signaling pathway involving the main players (4); altered Notch signaling pathway involving the macromolecules modifying the main players (2); altered Notch signaling pathway involving promoters (1)
Evidence codes: ISO sequence orthology

Genes annotated directly (2):
- HEY1 (hes related family bHLH transcription factor with YRPW motif 1): ISO PMID:12548545
- NUMB (NUMB endocytic adaptor protein): ISO PMID:15492044

Further genes annotated to more specific terms (5):
- NOTCH1 (notch receptor 1)
- PSEN2 (presenilin 2)
- NOTCH3 (notch receptor 3)
- DLL3 (delta like canonical Notch ligand 3)
- JAG1 (jagged canonical Notch ligand 1)
